Organism: Parendozoicomonas haliclonae. Proteins placed by automatic annotation (unreviewed entries).

Member: tRNA (guanine(46)-N(7))-methyltransferase (EC 2.1.1.33). Genes: trmB (EHSB41UT_02005, A0A1X7ALE7)
  guanosine(46) in tRNA + S-adenosyl-L-methionine = N(7)-methylguanosine(46) in tRNA + S-adenosyl-L-homocysteine [RHEA:42708]

Pathway: N(7)-methylguanine-tRNA biosynthesis (trna modification) in Parendozoicomonas haliclonae.
